A KEGG organism pathway
Organism: Ylistrum balloti (Ballot's saucer scallop) (Eukaryotes > Animals > other Protostomes > Mollusks)
Genes are placed on KEGG's reference pathway by orthology. The organism may not use every step.
Only part of this genome's gene assignments is listed here.

## Interactions and regulation (reference wiring, genes placed by orthology)
  Key: -> activation, -| inhibition, => induced expression, =| repressed expression, --- binding, -+- dissociation, ..> indirect effect, -/- lost interaction, ... state change.
  132556989 [RSPO3] is linked to 132560200 [LGR6] (relation type not given)
  132543459 [PORCN] -> 132563650 [WNT2] group (132563650 [WNT2], 132558121 [WNT4], 132554030 [WNT6], 132560323 [WNT7], 132544620 [WNT8], 132554028 [WNT10], 132555092 [WNT16], 132554026 [WNT1])
  132563650 [WNT2] group -> 132547662 [FZD4] group (132547662 [FZD4], 132558148 [FZD5_8], 132554032 [FZD1_7], 132545784 [FZD9_10]); 132550031 [LRP5_6]
  132550031 [LRP5_6] --- 132547662 [FZD4] group
  132547662 [FZD4] group ..> 132559904 [DVL]
  132559904 [DVL] -| 132552954 [GSK3B]
  132559904 [DVL] --- 132546728 [CSNK2A]/132558516 [CSNK2B]
  132552954 [GSK3B] -| 132561713 [CTNNB1] (phosphorylation)
  132561713 [CTNNB1] -> 132556293 [TCF7L2]
  132556293 [TCF7L2] => 132565061 [JUN]; 132550241 [CCND2]
  132550985 [PKA] --- 132547787 [PSEN1]
  132550985 [PKA] -| 132552954 [GSK3B]
  132550985 [PKA] phosphorylates 132561713 [CTNNB1]
  132547787 [PSEN1] -> 132561713 [CTNNB1]
  132552786 [CSNK1A]/132560465 [CSNK1A] --- 132548762 [AXIN1]; 132561713 [CTNNB1]
  132548762 [AXIN1] --- 132559904 [DVL]; 132552954 [GSK3B]; 132561713 [CTNNB1]
  132548219 [LZTS2] -| 132561713 [CTNNB1]
  132559556 [MAP3K7] phosphorylates 132555944 [NLK]
  132555944 [NLK] -| 132556293 [TCF7L2] (phosphorylation)
  132557980 [RUVBL1] --- 132556293 [TCF7L2]; 132561713 [CTNNB1]
  132553150 [EP300] --- 132556293 [TCF7L2]
  132556484 [WIF1] -| 132563650 [WNT2] group
  132545676 [BAMBI] -> 132550031 [LRP5_6]; 132547662 [FZD4] group (binding/association)
  132545676 [BAMBI] -> 132559904 [DVL]
  132543641 [APCDD1] -| 132563650 [WNT2] group; 132550031 [LRP5_6]
  132556924 [SIAH1] --- 132549801 [CACYBP]; 132561713 [CTNNB1]
  132549801 [CACYBP] --- 132552334 [SKP1]
  132552334 [SKP1] --- 132561976 [TBL1]
  132561976 [TBL1] ubiquitinates 132561713 [CTNNB1]
  132552689 [FBXW1_11] ubiquitinates 132561713 [CTNNB1]
  132552689 [FBXW1_11] --- 132552334 [SKP1]
  132552334 [SKP1] --- 132555582 [CUL1]
  132555582 [CUL1] --- 132560203 [RBX1]
  132545299 [CTBP] -| 132556293 [TCF7L2]
  132544144 [GRO] -| 132556293 [TCF7L2]
  132547026 [CTNND2] -| 132556293 [TCF7L2]
  132543572 [RHOA] ..> 132547278 [JNK]
  132543572 [RHOA] -+- 132549113 [DAAM]
  132549113 [DAAM] --- 132559904 [DVL]
  132559904 [DVL] ..> 132559759 [RAC1]
  132559904 [DVL] --- 132565592 [VANGL]
  132559759 [RAC1] -> 132547278 [JNK]
  132547662 [FZD4] group --- 132561383 [ROR1]; 132562446 [RYK]
  132563437 [INVS] --- 132559904 [DVL]

## Genes
  132543459: O-palmitoleoyl transferase [K00181; EC 2.3.1.250]
  132563650: wingless-type MMTV integration site family, member 2 [K00182]
  132558121: protein Wnt-11b-2-like [K00408]
  132554030: wingless-type MMTV integration site family, member 6 [K00445]
  132560323: wingless-type MMTV integration site family, member 7 [K00572]
  132544620: protein Wnt-8b-like [K00714]
  132554028: wingless-type MMTV integration site family, member 10 [K01357]
  132555092: wingless-type MMTV integration site family, member 16 [K01558]
  132556484: WNT inhibitory factor 1 [K01691]
  132561713: catenin beta 1 [K02105]
  132548762: axin 1 [K02157]
  132559904: segment polarity protein dishevelled [K02353]
  132547662: frizzled 4 [K02354]
  132558148: frizzled 5/8 [K02375]
  132554032: frizzled 1/7 [K02432]
  132545677: calcium-dependent protein kinase C-like [K02677; EC 2.7.11.13]
  132545784: frizzled 9/10 [K02842]
  132550031: low density lipoprotein receptor-related protein 5/6 [K03068]
  132552954: glycogen synthase kinase-3 beta-like isoform X1 [K03083; EC 2.7.11.26]
  132552334: S-phase kinase-associated protein 1 [K03094]
  132546728: casein kinase II subunit alpha [K03097; EC 2.7.11.1]
  132558516: casein kinase II subunit beta [K03115]
  132554026: wingless-type MMTV integration site family, member 1 [K03209]
  132555582: cullin 1 [K03347]
  132552689: F-box and WD-40 domain protein 1/11 [K03362]
  132560203: E3 ubiquitin-protein ligase RBX1 [K03868; EC 2.3.2.32]
  132550985: cAMP-dependent protein kinase catalytic subunit 1 isoform X1 [K04345; EC 2.7.11.11]
  132551660: serine/threonine-protein phosphatase 2B catalytic subunit [K04348; EC 3.1.3.16]
  132559759: ras-related C3 botulinum toxin substrate 1-like [K04392]
  132559556: mitogen-activated protein kinase kinase kinase 7-like isoform X1 [K04427; EC 2.7.11.25]
  132547278: stress-activated protein kinase JNK-like isoform X1 [K04440; EC 2.7.11.24]
  132565061: transcription factor AP-1 [K04448]
  132555944: serine\/threonine-protein kinase NLK-like [K04468; EC 2.7.11.24]
  132556293: transcription factor 7-like 2 [K04491]
  132545299: C-terminal binding protein [K04496; EC 1.1.1.428]
  132544144: transducin-like enhancer protein 4 isoform X1 [K04497]
  132553150: E1A/CREB-binding protein [K04498; EC 2.3.1.48]
  132557980: RuvB-like protein 1 [K04499; EC 5.6.2.4]
  132547787: presenilin 1 [K04505; EC 3.4.23.-]
  132556924: E3 ubiquitin-protein ligase SIAH1 [K04506; EC 2.3.2.27]
  132549801: calcyclin binding protein [K04507]
  132561976: transducin (beta)-like 1 [K04508]
  132565592: vang-like [K04510]
  132549113: disheveled-associated activator of morphogenesis 1-A-like [K04512]
  132543572: Ras homolog gene family, member A [K04513]
  132551327: calcium\/calmodulin-dependent protein kinase type II delta chain-like isoform X1 [K04515; EC 2.7.11.17]
  132549273: cadherin EGF LAG seven-pass G-type receptor 1 [K04600]
  132561383: LOW QUALITY PROTEIN: inactive tyrosine-protein kinase transmembrane receptor ROR1-like [K05122; EC 2.7.10.1]
  132562446: tyrosine-protein kinase RYK-like [K05128; EC 2.7.10.1]
  132547985: calcineurin subunit B type 1-like [K06268]
  132560200: leucine-rich repeat-containing G protein-coupled receptor 6 [K08399]
  132552786: casein kinase I-like [K08957; EC 2.7.11.1]
  132560465: casein kinase I [K08957; EC 2.7.11.1]
  132550241: G1/S-specific cyclin-D2 [K10151]
  132545676: BMP and activin membrane-bound inhibitor [K10162]
  132563437: inversin [K19626]
  132546421: CCN family member 4 [K22471]
  132556989: R-spondin 3 [K23098]
  132555012: protein chibby 1 [K23402]
  132547026: catenin delta-2 [K23491]
  132549480: mothers against decapentaplegic homolog 3 [K23605]
  132543641: protein APCDD1 [K25812]
  132548219: leucine zipper putative tumor suppressor 2 [K26471]
  132549468: colorectal mutant cancer protein [K26734]

This pathway is Wnt signaling pathway - Ylistrum balloti (Ballot's saucer scallop).
KEGG pathway yba04310
Class: Environmental Information Processing > Signal transduction
